Organism: Metamycoplasma alkalescens 14918. Proteins placed by automatic annotation (unreviewed entries).

Sub-pathway: carbamoyl phosphate from L-arginine
Step 1 of 2: arginine deiminase (EC 3.5.3.6). Genes: arcA (MALK_3100, N9U082)
  L-arginine + H2O = L-citrulline + NH4(+) [RHEA:19597]

Pathway: L-arginine degradation via ADI pathway (amino-acid degradation) in Metamycoplasma alkalescens 14918.
